Hnrnpk
Organism: Mus musculus (translated from human by orthology)
Modification: phosphorylation
Evidence: text mining, prediction, high-throughput screens or automatic expansion of pathway diagrams; not curated as such by hand; the effect may be indirect
Protein name: Heterogeneous nuclear ribonucleoprotein K

Proteins and sites reported downstream:
Gsk3b: Ser9 [REACH, Sparser; PMID 26972480]